Pathway: Toluene degradation - Paracoccus ferrooxidans
KEGG pathway pfeo00623
Organism: Paracoccus ferrooxidans (Prokaryotes > Bacteria > Alphaproteobacteria > Paracoccus)
Projected from a reference pathway through KEGG orthologs, so not all of it need apply to this organism.
Class: Metabolism > Xenobiotics biodegradation and metabolism

Reactions:
- 3-Cresol => 2,3-Dihydroxytoluene. 3-Cresol + Oxygen + NADPH + H+ <=> 2,3-Dihydroxytoluene + NADP+ + H2O (R03566, EC 1.14.13.7). Catalysed by phenol 2-monooxygenase (NADPH): E3U26_15790.
- 4-Methylcatechol => 3-Methyl-cis,cis-hexadienedioate. 4-Methylcatechol + Oxygen <=> 3-Methyl-cis,cis-hexadienedioate (R05299, EC 1.13.11.1). Catalysed by catechol 1,2-dioxygenase: catA (E3U26_15380).
- 3-Methyl-cis,cis-hexadienedioate => 4-Methylmuconolactone. 4-Methylmuconolactone <=> 3-Methyl-cis,cis-hexadienedioate (R05300, EC 5.5.1.1). Catalysed by muconate cycloisomerase: E3U26_15370.
- 3-Methyl-cis,cis-hexadienedioate <=> 3-Methylmuconolactone (R09229, EC 5.5.1.1). Catalysed by muconate cycloisomerase: E3U26_15370.
- 3-Chloro-2-methyldienelactone => 3-Chloro-2-methylmaleylacetate. 3-Chloro-2-methyldienelactone + H2O <=> 3-Chloro-2-methylmaleylacetate (R09220, EC 3.1.1.45). Catalysed by carboxymethylenebutenolidase: E3U26_05350.
- 2-Chloro-5-methyl-cis-dienelactone => 2-Chloro-5-methylmaleylacetate. 2-Chloro-5-methyl-cis-dienelactone + H2O <=> 2-Chloro-5-methylmaleylacetate (R09222, EC 3.1.1.45). Catalysed by carboxymethylenebutenolidase: E3U26_05350.
- 2-Chloro-5-methylmaleylacetate => 5-Methylmaleylacetate. 2-Chloro-5-methylmaleylacetate + NADH + H+ <=> 5-Methylmaleylacetate + NAD+ + Hydrochloric acid (R09223, EC 1.3.1.32). Catalysed by maleylacetate reductase: E3U26_16710.
- 5-Methylmaleylacetate => 2-Methyl-3-oxoadipate. 5-Methylmaleylacetate + NADH + H+ <=> 2-Methyl-3-oxoadipate + NAD+ (R09224, EC 1.3.1.32). Catalysed by maleylacetate reductase: E3U26_16710.
